IMP biosynthesis via de novo pathway in Amycolatopsis arida

Class: Purine metabolism. Proteins placed by automatic annotation (unreviewed entries).

Sub-pathway: IMP from 5-formamido-1-(5-phospho-D-ribosyl)imidazole-4-carboxamide
Step 1 of 1: IMP cyclohydrolase (EC 3.5.4.10); phosphoribosylaminoimidazolecarboxamide formyltransferase (EC 2.1.2.3). Genes: purH (SAMN05421810_105310, A0A1I5WW57)
  IMP + H2O = 5-formamido-1-(5-phospho-D-ribosyl)imidazole-4-carboxamide [RHEA:18445]
  (6R)-10-formyltetrahydrofolate + 5-amino-1-(5-phospho-beta-D-ribosyl)imidazole-4-carboxamide = 5-formamido-1-(5-phospho-D-ribosyl)imidazole-4-carboxamide + (6S)-5,6,7,8-tetrahydrofolate [RHEA:22192]

Sub-pathway: N(1)-(5-phospho-D-ribosyl)glycinamide from 5-phospho-alpha-D-ribose 1-diphosphate
Step 1 of 2: amidophosphoribosyltransferase (EC 2.4.2.14). Genes: purF (SAMN05421810_103322, A0A1I5SYD3)
  5-phospho-beta-D-ribosylamine + L-glutamate + diphosphate = 5-phospho-alpha-D-ribose 1-diphosphate + L-glutamine + H2O [RHEA:14905]
Step 2 of 2: phosphoribosylamine--glycine ligase (EC 6.3.4.13). Genes: purD (SAMN05421810_103371, A0A1I5T2V3)
  5-phospho-beta-D-ribosylamine + glycine + ATP = N(1)-(5-phospho-beta-D-ribosyl)glycinamide + ADP + phosphate + H(+) [RHEA:17453]

Sub-pathway: N(2)-formyl-N(1)-(5-phospho-D-ribosyl)glycinamide from N(1)-(5-phospho-D-ribosyl)glycinamide (10-formyl THF route)
Step 1 of 1: phosphoribosylglycinamide formyltransferase 1 (EC 2.1.2.2). Genes: purN (SAMN05421810_105311, A0A1I5WW63)
  N(1)-(5-phospho-beta-D-ribosyl)glycinamide + (6R)-10-formyltetrahydrofolate = N(2)-formyl-N(1)-(5-phospho-beta-D-ribosyl)glycinamide + (6S)-5,6,7,8-tetrahydrofolate + H(+) [RHEA:15053]

Sub-pathway: 5-amino-1-(5-phospho-D-ribosyl)imidazole from N(2)-formyl-N(1)-(5-phospho-D-ribosyl)glycinamide
Step 1 of 2: phosphoribosylformylglycinamidine synthase (EC 6.3.5.3). Genes: purS (SAMN05421810_103337, A0A1I5SZS6), purL (SAMN05421810_103333, A0A1I5SZV1)
  N(2)-formyl-N(1)-(5-phospho-beta-D-ribosyl)glycinamide + L-glutamine + ATP + H2O = 2-formamido-N(1)-(5-O-phospho-beta-D-ribosyl)acetamidine + L-glutamate + ADP + phosphate + H(+) [RHEA:17129]
Step 1 of 2: phosphoribosylformylglycinamidine synthase (EC 6.3.5.3); glutaminase (EC 3.5.1.2). Genes: purQ (SAMN05421810_103336, A0A1I5SZN6)
  N(2)-formyl-N(1)-(5-phospho-beta-D-ribosyl)glycinamide + L-glutamine + ATP + H2O = 2-formamido-N(1)-(5-O-phospho-beta-D-ribosyl)acetamidine + L-glutamate + ADP + phosphate + H(+) [RHEA:17129]
  L-glutamine + H2O = L-glutamate + NH4(+) [RHEA:15889]
Step 2 of 2: phosphoribosylformylglycinamidine cyclo-ligase (EC 6.3.3.1). Genes: purM (SAMN05421810_103321, A0A1I5SY84)
  2-formamido-N(1)-(5-O-phospho-beta-D-ribosyl)acetamidine + ATP = 5-amino-1-(5-phospho-beta-D-ribosyl)imidazole + ADP + phosphate + H(+) [RHEA:23032]

Sub-pathway: 5-amino-1-(5-phospho-D-ribosyl)imidazole-4-carboxylate from 5-amino-1-(5-phospho-D-ribosyl)imidazole (N5-CAIR route)
Step 1 of 2: 5-(carboxyamino)imidazole ribonucleotide synthase (EC 6.3.4.18). Genes: purK (SAMN05421810_105184, A0A1I5WML1)
  5-amino-1-(5-phospho-beta-D-ribosyl)imidazole + hydrogencarbonate + ATP = 5-carboxyamino-1-(5-phospho-D-ribosyl)imidazole + ADP + phosphate + 2 H(+) [RHEA:19317]
Step 2 of 2: 5-(carboxyamino)imidazole ribonucleotide mutase (EC 5.4.99.18). Genes: purE (SAMN05421810_105183, A0A1I5WMI9)
  5-carboxyamino-1-(5-phospho-D-ribosyl)imidazole + H(+) = 5-amino-1-(5-phospho-D-ribosyl)imidazole-4-carboxylate [RHEA:13193]

Sub-pathway: 5-amino-1-(5-phospho-D-ribosyl)imidazole-4-carboxamide from 5-amino-1-(5-phospho-D-ribosyl)imidazole-4-carboxylate
Step 1 of 2: phosphoribosylaminoimidazolesuccinocarboxamide synthase (EC 6.3.2.6). Genes: purC (SAMN05421810_103346, A0A1I5T293)
  5-amino-1-(5-phospho-D-ribosyl)imidazole-4-carboxylate + L-aspartate + ATP = (2S)-2-[5-amino-1-(5-phospho-beta-D-ribosyl)imidazole-4-carboxamido]succinate + ADP + phosphate + 2 H(+) [RHEA:22628]
Step 2 of 2: adenylosuccinate lyase (EC 4.3.2.2). Genes: SAMN05421810_103349 (A0A1I5T0X7)
  (2S)-2-[5-amino-1-(5-phospho-beta-D-ribosyl)imidazole-4-carboxamido]succinate = 5-amino-1-(5-phospho-beta-D-ribosyl)imidazole-4-carboxamide + fumarate [RHEA:23920]
  N(6)-(1,2-dicarboxyethyl)-AMP = fumarate + AMP [RHEA:16853]

Sub-pathway: formate from 10-formyl-5,6,7,8-tetrahydrofolate
Step 1 of 1: formyltetrahydrofolate deformylase (EC 3.5.1.10). Genes: purU (SAMN05421810_10745, A0A1I5YB85)
  (6R)-10-formyltetrahydrofolate + H2O = (6S)-5,6,7,8-tetrahydrofolate + formate + H(+) [RHEA:19833]
